Protein lipoylation via exogenous pathway in Pogonomyrmex barbatus

Class: Protein modification. Proteins placed by automatic annotation (unreviewed entries).

Other members. Genes: LOC105430588 (A0A6I9WHY5)
